Amino sugar and nucleotide sugar metabolism - Enterobacter pasteurii
KEGG pathway ept00520
Organism: Enterobacter pasteurii (Prokaryotes > Bacteria > Enterobacteria > Enterobacter)
Projected from a reference pathway through KEGG orthologs, so not all of it need apply to this organism.
Class: Metabolism > Glycan biosynthesis and metabolism

## UDP-MurNAc biosynthesis, Fru-6P => UDP-MurNAc (module M00995, complete in this genome)
(1) D-Fructose 6-phosphate => D-Glucosamine 6-phosphate. L-Glutamine + D-Fructose 6-phosphate <=> L-Glutamate + D-Glucosamine 6-phosphate (R00768, EC 2.6.1.16). Catalysed by glutamine---fructose-6-phosphate transaminase (isomerizing): glmS (HWQ17_13380).
(2) D-Glucosamine 6-phosphate <=> alpha-D-Glucosamine 1-phosphate. alpha-D-Glucosamine 1-phosphate <=> D-Glucosamine 6-phosphate (R02060, EC 5.4.2.10). Catalysed by phosphoglucosamine mutase: glmM (HWQ17_16135).
(3) alpha-D-Glucosamine 1-phosphate => N-Acetyl-alpha-D-glucosamine 1-phosphate. Acetyl-CoA + alpha-D-Glucosamine 1-phosphate <=> CoA + N-Acetyl-alpha-D-glucosamine 1-phosphate (R05332, EC 2.3.1.157). Catalysed by bifunctional UDP-N-acetylglucosamine pyrophosphorylase / glucosamine-1-phosphate N-acetyltransferase: glmU (HWQ17_13385).
(4) N-Acetyl-alpha-D-glucosamine 1-phosphate => UDP-N-acetyl-alpha-D-glucosamine. UTP + N-Acetyl-alpha-D-glucosamine 1-phosphate <=> Diphosphate + UDP-N-acetyl-alpha-D-glucosamine (R00416, EC 2.7.7.23). Catalysed by bifunctional UDP-N-acetylglucosamine pyrophosphorylase / glucosamine-1-phosphate N-acetyltransferase: glmU.
(5) UDP-N-acetyl-alpha-D-glucosamine => UDP-N-acetyl-3-(1-carboxyvinyl)-D-glucosamine. Phosphoenolpyruvate + UDP-N-acetyl-alpha-D-glucosamine <=> UDP-N-acetyl-3-(1-carboxyvinyl)-D-glucosamine + Orthophosphate (R00660, EC 2.5.1.7). Catalysed by UDP-N-acetylglucosamine 1-carboxyvinyltransferase: murA (HWQ17_16060).
(6) UDP-N-acetyl-3-(1-carboxyvinyl)-D-glucosamine => UDP-N-acetylmuramate. UDP-N-acetylmuramate + NAD+ <=> UDP-N-acetyl-3-(1-carboxyvinyl)-D-glucosamine + NADH + H+ (R03191, EC 1.3.1.98). Catalysed by UDP-N-acetylmuramate dehydrogenase: murB (HWQ17_14405). Alternatively: UDP-N-acetylmuramate + NADP+ <=> UDP-N-acetyl-3-(1-carboxyvinyl)-D-glucosamine + NADPH + H+ (R03192, EC 1.3.1.98). Catalysed by UDP-N-acetylmuramate dehydrogenase: murB.

## UDP-Glc biosynthesis, Glc => UDP-Glc (module M00549, complete in this genome)
(1) alpha-D-Glucose => alpha-D-Glucose 6-phosphate. ATP + alpha-D-Glucose <=> ADP + alpha-D-Glucose 6-phosphate (R01786, EC 2.7.1.2). Catalysed by glucokinase: glk (HWQ17_20055).
(2) alpha-D-Glucose 6-phosphate <=> D-Glucose 1-phosphate. D-Glucose 1-phosphate <=> alpha-D-Glucose 6-phosphate (R00959, EC 5.4.2.2). Catalysed by phosphoglucomutase: pgm (HWQ17_06350).
(3) D-Glucose 1-phosphate <=> UDP-glucose. UTP + D-Glucose 1-phosphate <=> Diphosphate + UDP-glucose (R00289, EC 2.7.7.9). Catalysed by UTP--glucose-1-phosphate uridylyltransferase: galU (HWQ17_00450), galF (HWQ17_21290).

## GDP-Man biosynthesis, Fru-6P => GDP-Man (module M01000, complete in this genome)
(1) D-Fructose 6-phosphate <=> D-Mannose 6-phosphate. D-Mannose 6-phosphate <=> D-Fructose 6-phosphate (R00772, EC 5.3.1.8). Catalysed by mannose-6-phosphate isomerase: manA (HWQ17_02990).
(2) D-Mannose 6-phosphate <=> D-Mannose 1-phosphate (R01818, EC 5.4.2.8). Catalysed by phosphomannomutase: cpsG (HWQ17_21260), HWQ17_21335.
(3) D-Mannose 1-phosphate <=> GDP-mannose. GTP + D-Mannose 1-phosphate <=> Diphosphate + GDP-mannose (R00885, EC 2.7.7.13). Catalysed by mannose-1-phosphate guanylyltransferase: cpsB (HWQ17_21255), HWQ17_21330.

## UDP-Gal biosynthesis, Gal => UDP-Gal (module M00554, complete in this genome)
(1) alpha-D-Galactose => alpha-D-Galactose 1-phosphate. ATP + alpha-D-Galactose <=> ADP + alpha-D-Galactose 1-phosphate (R01092, EC 2.7.1.6). Catalysed by galactokinase: galK (HWQ17_06090).
(2) alpha-D-Galactose 1-phosphate <=> UDP-alpha-D-galactose. UDP-glucose + alpha-D-Galactose 1-phosphate <=> D-Glucose 1-phosphate + UDP-alpha-D-galactose (R00955, EC 2.7.7.12). Catalysed by UDPglucose--hexose-1-phosphate uridylyltransferase: galT (HWQ17_06085).

## UDP-GlcA/GalA biosynthesis, UDP-Glc => UDP-GlcA => UDP-GalA (module M00999, complete in this genome)
(1) UDP-glucose => UDP-glucuronate. UDP-glucose + H2O + 2 NAD+ <=> UDP-glucuronate + 2 NADH + 2 H+ (R00286, EC 1.1.1.22). Catalysed by UDPglucose 6-dehydrogenase: ugd (HWQ17_21355).
(2) UDP-glucuronate <=> UDP-D-galacturonate (R01385, EC 5.1.3.6). Catalysed by UDP-glucuronate 4-epimerase: HWQ17_21360.

## Further reactions
1,6-Anhydro-N-acetyl-beta-muramate => N-Acetylmuramic acid 6-phosphate. ATP + 1,6-Anhydro-N-acetyl-beta-muramate + H2O <=> ADP + N-Acetylmuramic acid 6-phosphate (R12755, EC 2.7.1.170). Catalysed by anhydro-N-acetylmuramic acid kinase: anmK (HWQ17_03120).
N-Acetyl-D-glucosamine => N-Acetyl-D-glucosamine 6-phosphate. ATP + N-Acetyl-D-glucosamine <=> ADP + N-Acetyl-D-glucosamine 6-phosphate (R01201, EC 2.7.1.59). Catalysed by N-acetylglucosamine kinase: nagK (HWQ17_04075).
UDP-glucose <=> UDP-alpha-D-galactose (R00291, EC 5.1.3.2). Catalysed by UDP-glucose 4-epimerase: galE (HWQ17_06080).
D-Glucosamine 6-phosphate => D-Fructose 6-phosphate. D-Glucosamine 6-phosphate + H2O <=> D-Fructose 6-phosphate + Ammonia (R00765, EC 3.5.99.6). Catalysed by glucosamine-6-phosphate deaminase: nagB (HWQ17_06405).
UDP-N-acetyl-alpha-D-glucosamine <=> UDP-N-acetyl-D-mannosamine (R00420, EC 5.1.3.14). Catalysed by UDP-N-acetylglucosamine 2-epimerase (non-hydrolysing): wecB (HWQ17_12265).
Chitin => N-Acetyl-D-glucosamine. Chitin + H2O <=> N-Acetyl-D-glucosamine + Chitin (R01206, EC 3.2.1.14). Catalysed by chitinase: HWQ17_03835, HWQ17_05320.
N-Acetyl-D-mannosamine 6-phosphate <=> N-Acetyl-D-glucosamine 6-phosphate. N-Acetyl-D-glucosamine 6-phosphate <=> N-Acetyl-D-mannosamine 6-phosphate (R02087, EC 5.1.3.9). Catalysed by N-acylglucosamine-6-phosphate 2-epimerase: HWQ17_18160.
N-Acetyl-D-glucosamine 6-phosphate => D-Glucosamine 6-phosphate. N-Acetyl-D-glucosamine 6-phosphate + H2O <=> D-Glucosamine 6-phosphate + Acetate (R02059, EC 3.5.1.25). Catalysed by N-acetylglucosamine-6-phosphate deacetylase: nagA (HWQ17_06410).
N-Acetyl-D-glucosamine => N-Acetyl-D-glucosamine 6-phosphate. Protein N(pi)-phospho-L-histidine + N-Acetyl-D-glucosamine <=> Protein histidine + N-Acetyl-D-glucosamine 6-phosphate (R05199, EC 2.7.1.193). Catalysed by sugar PTS system EIIA component: crr (HWQ17_19925); N-acetylglucosamine PTS system EIICBA or EIICB component: nagE (HWQ17_06400).
Chitin => Chitobiose. Chitin + H2O <=> Chitobiose + Chitin (R02334, EC 3.2.1.14). Catalysed by chitinase: HWQ17_03835, HWQ17_05320.
Chitobiose => N-Acetyl-D-glucosamine. Chitobiose + H2O <=> 2 N-Acetyl-D-glucosamine (R00022, EC 3.2.1.52). Catalysed by beta-N-acetylhexosaminidase: nagZ (HWQ17_04135); hexosaminidase: HWQ17_10010.
N-Acetylmuramic acid 6-phosphate <=> N-Acetyl-D-glucosamine 6-phosphate. (R)-Lactate + N-Acetyl-D-glucosamine 6-phosphate <=> N-Acetylmuramic acid 6-phosphate + H2O (R08555, EC 4.2.1.126). Catalysed by N-acetylmuramic acid 6-phosphate etherase: murQ (HWQ17_19300), HWQ17_21630.
N-Acetylmuramate => N-Acetylmuramic acid 6-phosphate. N-Acetylmuramate + Protein N(pi)-phospho-L-histidine <=> N-Acetylmuramic acid 6-phosphate + Protein histidine (R08559, EC 2.7.1.192). Catalysed by sugar PTS system EIIA component: crr.
alpha-D-Glucose 6-phosphate <=> beta-D-Fructose 6-phosphate (R02740, EC 5.3.1.9). Catalysed by glucose-6-phosphate isomerase: pgi (HWQ17_11665).
alpha-D-Glucose 6-phosphate <=> D-Fructose 6-phosphate (R13199, EC 5.3.1.9). Catalysed by glucose-6-phosphate isomerase: pgi.
D-Glucose 1-phosphate <=> ADP-glucose. ATP + D-Glucose 1-phosphate <=> Diphosphate + ADP-glucose (R00948, EC 2.7.7.27). Catalysed by glucose-1-phosphate adenylyltransferase: glgC (HWQ17_14915).
D-Glucose 1-phosphate => dTDP-glucose. dTTP + D-Glucose 1-phosphate <=> Diphosphate + dTDP-glucose (R02328, EC 2.7.7.24). Catalysed by glucose-1-phosphate thymidylyltransferase: rfbA (HWQ17_21350).
1,4-beta-D-Xylan => D-Xylose. D-Xylose + 1,4-beta-D-Xylan <=> 1,4-beta-D-Xylan + H2O (R01433, EC 3.2.1.37). Catalysed by xylan 1,4-beta-xylosidase: HWQ17_09930.
D-Mannose => D-Mannose 6-phosphate. Protein N(pi)-phospho-L-histidine + D-Mannose <=> Protein histidine + D-Mannose 6-phosphate (R02630, EC 2.7.1.191). Catalysed by mannose PTS system EIIAB component: manX (HWQ17_22470); mannose PTS system EIIC component: manY (HWQ17_22465); mannose PTS system EIID component: HWQ17_22460.
D-Fructose => D-Fructose 6-phosphate. ATP + D-Fructose <=> ADP + D-Fructose 6-phosphate (R00760, EC 2.7.1.4). Catalysed by fructokinase: HWQ17_01585, mak (HWQ17_07825).
D-Glucose => alpha-D-Glucose 6-phosphate. Protein N(pi)-phospho-L-histidine + D-Glucose <=> Protein histidine + alpha-D-Glucose 6-phosphate (R02738, EC 2.7.1.199). Catalysed by sugar PTS system EIIA component: crr; glucose PTS system EIICB or EIICBA component: ptsG (HWQ17_04165); maltose/glucose PTS system EIICB component: HWQ17_03020, HWQ17_18155, HWQ17_19460; glucose PTS system EIICBA or EIICB component: HWQ17_07225.
N-Acetyl-D-galactosamine => N-Acetyl-D-galactosamine 6-phosphate. N-Acetyl-D-galactosamine + Protein N(pi)-phospho-L-histidine <=> N-Acetyl-D-galactosamine 6-phosphate + Protein histidine (R08366, EC 2.7.1.-). Catalysed by N-acetylgalactosamine PTS system EIIA component: HWQ17_16315; N-acetylgalactosamine PTS system EIIB component: agaV (HWQ17_16330); N-acetylgalactosamine PTS system EIIC component: HWQ17_16325; N-acetylgalactosamine PTS system EIID component: HWQ17_16320.
N-Acetyl-D-galactosamine 6-phosphate => D-Galactosamine 6-phosphate. N-Acetyl-D-galactosamine 6-phosphate + H2O <=> D-Galactosamine 6-phosphate + Acetate (R05168, EC 3.5.1.-). Catalysed by N-acetylgalactosamine-6-phosphate deacetylase: nagA (HWQ17_16310).
D-Galactosamine => D-Galactosamine 6-phosphate. D-Galactosamine + Protein N(pi)-phospho-L-histidine <=> D-Galactosamine 6-phosphate + Protein histidine (R08367, EC 2.7.1.-). Catalysed by N-acetylgalactosamine PTS system EIIA component: HWQ17_16315.

## Modules complete in this genome
UDP-Glc biosynthesis, Glc => UDP-Glc (M00549)
UDP-Gal biosynthesis, Gal => UDP-Gal (M00554)
UDP-GlcNAc biosynthesis, prokaryotes, Fru-6P => UDP-GlcNAc (M00909)
UDP-MurNAc biosynthesis, Fru-6P => UDP-MurNAc (M00995)
UDP-GlcA/GalA biosynthesis, UDP-Glc => UDP-GlcA => UDP-GalA (M00999)
GDP-Man biosynthesis, Fru-6P => GDP-Man (M01000)
